GDP-L-fucose biosynthesis via de novo pathway in Streptomyces indicus

Class: Nucleotide-sugar biosynthesis. Proteins placed by automatic annotation (unreviewed entries).

Sub-pathway: GDP-L-fucose from GDP-alpha-D-mannose
Step 2 of 2: GDP-L-fucose synthase (EC 1.1.1.271). Genes: fcl (SAMN05421806_108131, A0A1G9CH72)
  GDP-beta-L-fucose + NADP(+) = GDP-4-dehydro-alpha-D-rhamnose + NADPH + H(+) [RHEA:18885]
